Organism: Brachypodium distachyon
Source: MapMan bin assignment (PLAZA 5.0)

Genes assigned to this bin (4):
Bradi1g39213, Bradi3g03941, Bradi3g27337, Bradi5g23872

MapMan bin: Photosynthesis > photophosphorylation > photosystem II > PS-II complex > component PsbL
Identifier: 1.1.1.2.6
Parent bin: Photosynthesis > photophosphorylation > photosystem II > PS-II complex
